Amino sugar and nucleotide sugar metabolism - Pseudovibrio brasiliensis
KEGG pathway pbri00520
Organism: Pseudovibrio brasiliensis (Prokaryotes > Bacteria > Alphaproteobacteria > Pseudovibrio)
Projected from a reference pathway through KEGG orthologs, so not all of it need apply to this organism.
Only part of this genome's gene assignments is listed here.
Class: Metabolism > Glycan biosynthesis and metabolism

UDP-GlcNAc biosynthesis, prokaryotes, Fru-6P => UDP-GlcNAc (module M00909, complete in this genome):
1) D-Fructose 6-phosphate => D-Glucosamine 6-phosphate. Reaction R00768.
2) D-Glucosamine 6-phosphate <=> alpha-D-Glucosamine 1-phosphate. Reaction R02060.
3) alpha-D-Glucosamine 1-phosphate => N-Acetyl-alpha-D-glucosamine 1-phosphate. Acetyl-CoA + alpha-D-Glucosamine 1-phosphate <=> CoA + N-Acetyl-alpha-D-glucosamine 1-phosphate (R05332, EC 2.3.1.157). Catalysed by bifunctional UDP-N-acetylglucosamine pyrophosphorylase / glucosamine-1-phosphate N-acetyltransferase: glmU (KGB56_11460).
4) N-Acetyl-alpha-D-glucosamine 1-phosphate => UDP-N-acetyl-alpha-D-glucosamine. UTP + N-Acetyl-alpha-D-glucosamine 1-phosphate <=> Diphosphate + UDP-N-acetyl-alpha-D-glucosamine (R00416, EC 2.7.7.23). Catalysed by bifunctional UDP-N-acetylglucosamine pyrophosphorylase / glucosamine-1-phosphate N-acetyltransferase: glmU.

Further reactions:
  D-Glucose => alpha-D-Glucose 6-phosphate. Protein N(pi)-phospho-L-histidine + D-Glucose <=> Protein histidine + alpha-D-Glucose 6-phosphate (R02738, EC 2.7.1.199). Catalysed by glucose PTS system EIICB or EIICBA component: ptsG (KGB56_03545).

Modules complete in this genome:
  UDP-GlcNAc biosynthesis, prokaryotes, Fru-6P => UDP-GlcNAc (M00909)
  UDP-MurNAc biosynthesis, Fru-6P => UDP-MurNAc (M00995)
